# Pentose and glucuronate interconversions - Pseudonocardia sp. EC080619-01
KEGG pathway pecq00040
Organism: Pseudonocardia sp. EC080619-01 (Prokaryotes > Bacteria > Actinomycetota > Pseudonocardia)
Projected from a reference pathway through KEGG orthologs, so not all of it need apply to this organism.
Class: Metabolism > Carbohydrate metabolism

Glucuronate degradation, glucuronate => pyruvate + glyceraldehyde-3P (module M00061, complete in this genome):
(1) D-Glucuronate <=> D-Fructuronate (R01482, EC 5.3.1.12). Catalysed by glucuronate isomerase: AD017_26990.
(2) D-Fructuronate <=> D-Mannonate. D-Mannonate + NAD+ <=> D-Fructuronate + NADH + H+ (R02454, EC 1.1.1.57). Catalysed by fructuronate reductase: AD017_20715, AD017_23330, AD017_27020.
(3) D-Mannonate <=> 2-Dehydro-3-deoxy-D-gluconate. D-Mannonate <=> 2-Dehydro-3-deoxy-D-gluconate + H2O (R05606, EC 4.2.1.8). Catalysed by mannonate dehydratase: AD017_20710, AD017_23325.
(4) 2-Dehydro-3-deoxy-D-gluconate <=> 2-Dehydro-3-deoxy-6-phospho-D-gluconate. ATP + 2-Dehydro-3-deoxy-D-gluconate <=> ADP + 2-Dehydro-3-deoxy-6-phospho-D-gluconate (R01541, EC 2.7.1.45). Catalysed by 2-dehydro-3-deoxygluconokinase: AD017_09685, AD017_20730.
(5) 2-Dehydro-3-deoxy-6-phospho-D-gluconate <=> Pyruvate + D-Glyceraldehyde 3-phosphate. 2-Dehydro-3-deoxy-6-phospho-D-gluconate <=> D-Glyceraldehyde 3-phosphate + Pyruvate (R05605, EC 4.1.2.14). Catalysed by 2-dehydro-3-deoxyphosphogluconate aldolase / (4S)-4-hydroxy-2-oxoglutarate aldolase: AD017_00005, AD017_25230.

Further reactions:
- UDP-glucose <=> UDP-glucuronate. UDP-glucose + H2O + 2 NAD+ <=> UDP-glucuronate + 2 NADH + 2 H+ (R00286, EC 1.1.1.22). Catalysed by UDPglucose 6-dehydrogenase: AD017_19860.
- Xylitol <=> D-Xylulose. Xylitol + NAD+ <=> D-Xylulose + NADH + H+ (R01896, EC 1.1.1.14). Catalysed by L-iditol 2-dehydrogenase: AD017_10315, AD017_23335.
- D-Xylulose <=> D-Xylulose 5-phosphate. ATP + D-Xylulose <=> ADP + D-Xylulose 5-phosphate (R01639, EC 2.7.1.17). Catalysed by xylulokinase: AD017_03130, AD017_21435, AD017_23465.
- D-Glucose 1-phosphate => UDP-glucose. UTP + D-Glucose 1-phosphate <=> Diphosphate + UDP-glucose (R00289, EC 2.7.7.9). Catalysed by UTP--glucose-1-phosphate uridylyltransferase: AD017_09900.
- D-Galacturonate <=> D-Tagaturonate (R01983, EC 5.3.1.12). Catalysed by glucuronate isomerase: AD017_26990.
- L-Xylulose <=> L-Xylulose 1-phosphate. ATP + L-Xylulose <=> ADP + L-Xylulose 1-phosphate (R01902, EC 2.7.1.5). Catalysed by rhamnulokinase: AD017_18340.
- L-Xylulose <=> L-Lyxose (R01906, EC 5.3.1.-). Catalysed by L-rhamnose isomerase / sugar isomerase: AD017_18330.
- 2,5-Dioxopentanoate => 2-Oxoglutarate. 2,5-Dioxopentanoate + NADP+ + H2O <=> 2-Oxoglutarate + NADPH + H+ (R00264, EC 1.2.1.26). Catalysed by 2,5-dioxopentanoate dehydrogenase: AD017_12195.
- D-Ribulose 5-phosphate <=> D-Xylulose 5-phosphate (R01529, EC 5.1.3.1). Catalysed by ribulose-phosphate 3-epimerase: AD017_00540, AD017_24720.
- D-Ribulose 1-phosphate <=> Glycerone phosphate + Glycolaldehyde (R12696, EC 4.1.2.17). Catalysed by L-fuculose-phosphate aldolase: AD017_00230.

Modules complete in this genome:
- Glucuronate degradation, glucuronate => pyruvate + glyceraldehyde-3P (M00061)
